MapMan bin: Cytoskeleton organisation > microtubular network > Dynein microtubule-based motor protein complex > light chain
Species: Micromonas commoda
Database: MapMan bin assignment (PLAZA 5.0)
Identifier: 20.1.4.3
Parent bin: Cytoskeleton organisation > microtubular network > Dynein microtubule-based motor protein complex

Genes assigned to this bin (1):
- MCO01G119
